Glycine biosynthesis in Microbacterium rhizomatis

Class: Amino-acid biosynthesis. Proteins placed by automatic annotation (unreviewed entries).

Sub-pathway: glycine from L-serine
Step 1 of 1: glycine hydroxymethyltransferase (EC 2.1.2.1). Genes: glyA (F6B43_06975, A0A5J5J957)
  (6R)-5,10-methylene-5,6,7,8-tetrahydrofolate + glycine + H2O = (6S)-5,6,7,8-tetrahydrofolate + L-serine [RHEA:15481]
